L-methionine biosynthesis via salvage pathway in Chytriomyces confervae

Class: Amino-acid biosynthesis. Proteins placed by automatic annotation (unreviewed entries).

Sub-pathway: S-methyl-5-thio-alpha-D-ribose 1-phosphate from S-methyl-5'-thioadenosine (phosphorylase route)
Step 1 of 1: S-methyl-5'-thioadenosine phosphorylase (EC 2.4.2.28). Genes: CcCBS67573_g05490 (A0A507FA83), CcCBS67573_g04779 (A0A507FC89)
  S-methyl-5'-thioadenosine + phosphate = 5-(methylsulfanyl)-alpha-D-ribose 1-phosphate + adenine [RHEA:11852]

Sub-pathway: L-methionine from S-methyl-5-thio-alpha-D-ribose 1-phosphate
Step 2 of 6: methylthioribulose 1-phosphate dehydratase (EC 4.2.1.109). Genes: MDE1 (CcCBS67573_g07655, A0A507EUK9), MDE1 (CcCBS67573_g06231, A0A507F5B2)
  5-(methylsulfanyl)-D-ribulose 1-phosphate = 5-methylsulfanyl-2,3-dioxopentyl phosphate + H2O [RHEA:15549]
Step 5 of 6: acireductone dioxygenase (Ni(2+)-requiring) (EC 1.13.11.53); acireductone dioxygenase (Fe(2+)-requiring) (EC 1.13.11.54). Genes: ADI1B (CcCBS67573_g00419, A0A507FRM1)
  1,2-dihydroxy-5-(methylsulfanyl)pent-1-en-3-one + O2 = 3-(methylsulfanyl)propanoate + CO + formate + 2 H(+) [RHEA:14161]
  1,2-dihydroxy-5-(methylsulfanyl)pent-1-en-3-one + O2 = 4-methylsulfanyl-2-oxobutanoate + formate + 2 H(+) [RHEA:24504]
Step 5 of 6: acireductone dioxygenase (Fe(2+)-requiring) (EC 1.13.11.54); acireductone dioxygenase (Ni(2+)-requiring) (EC 1.13.11.53). Genes: ADI1A (CcCBS67573_g00421, A0A507FPV0)
  1,2-dihydroxy-5-(methylsulfanyl)pent-1-en-3-one + O2 = 4-methylsulfanyl-2-oxobutanoate + formate + 2 H(+) [RHEA:24504]
  1,2-dihydroxy-5-(methylsulfanyl)pent-1-en-3-one + O2 = 3-(methylsulfanyl)propanoate + CO + formate + 2 H(+) [RHEA:14161]
